Organism: Vanilla planifolia
Source: MapMan bin assignment (PLAZA 5.0)

Subunit 1 (1):
HPP92_010995

Subunit 2 (1):
HPP92_002312

MapMan bin: RNA biosynthesis > DNA-dependent RNA polymerase (Pol) complexes > Pol V catalytic components
Identifier: 15.1.5
Parent bin: RNA biosynthesis > DNA-dependent RNA polymerase (Pol) complexes
Child terms with annotated genes: RNA biosynthesis > DNA-dependent RNA polymerase (Pol) complexes > Pol V catalytic components > subunit 1 (1); RNA biosynthesis > DNA-dependent RNA polymerase (Pol) complexes > Pol V catalytic components > subunit 2 (1)
